Reactions with no subsystem in unclassified Coriobacteriia (metagenomic species pangenome msp_0518) (part 2 of 2)
Subsystem of Gut microbiome atlas model msp_0518, a genome-scale metabolic model of unclassified Coriobacteriia (metagenomic species pangenome msp_0518). It holds 437 reactions.

216. Lysophospholipase L1 (2-acylglycerophosphotidate, n-C18:0) (periplasm), EC 3.1.1.5
   H2O + 1-octadecanoyl-sn-glycerol 3-phosphate -> H+ + Glycerol-3-phosphate + ocdca  (cytosol)

217. Phosphatidylglycerol synthase (n-C14:0), EC 2.7.8.5
   Glycerol-3-phosphate + CDP-1,2-ditetradecanoylglycerol <-> CMP + Phosphatidylglycerophosphate ditetradecanoyl  (cytosol)

218. phosphatidylglycerol phosphate phosphatase (n-C14:0), EC 3.1.3.27
   H2O + Phosphatidylglycerophosphate ditetradecanoyl -> Phosphate + H+ + Phosphatidylglycerol ditetradecanoyl  (cytosol)

219. Phosphatidylglycerol synthase (n-C14:1), EC 2.7.8.5
   Glycerol-3-phosphate + CDP-1,2-ditetradec-7-enoylglycerol <-> CMP + Phosphatidylglycerophosphate ditetradec-7-enoyl  (cytosol)

220. phosphatidylglycerol phosphate phosphatase (n-C14:1), EC 3.1.3.27
   H2O + Phosphatidylglycerophosphate ditetradec-7-enoyl -> Phosphate + H+ + Phosphatidylglycerol ditetradec-7-enoyl  (cytosol)

221. Phosphatidylglycerol synthase (n-C18:1), EC 2.7.8.5
   Glycerol-3-phosphate + CDP-1,2-dioctadec-11-enoylglycerol <-> CMP + Phosphatidylglycerophosphate dioctadec-11-enoyl  (cytosol)

222. phosphatidylglycerol phosphate phosphatase (n-C18:1), EC 3.1.3.27
   H2O + Phosphatidylglycerophosphate dioctadec-11-enoyl -> Phosphate + H+ + Phosphatidylglycerol dioctadec-11-enoyl  (cytosol)

223. palmitoyl-glycerol-3-phosphate O-acyltransferase, EC 2.3.1.15
   Glycerol-3-phosphate + Palmitoyl-CoA -> CoA + 1-hexadecanoyl-sn-glycerol 3-phosphate  (cytosol)

224. palmitoyl-1-acylglycerol-3-phosphate O-acyltransferase, EC 2.3.1.51
   Palmitoyl-CoA + 1-hexadecanoyl-sn-glycerol 3-phosphate -> CoA + 1,2-dihexadecanoyl-sn-glycerol 3-phosphate  (cytosol)

225. fatty-acid-CoA ligase (octadecanoate transport via vectoral Co-A coupling), EC 6.2.1.3
   ATP + CoA + H+ + ocdca -> PPi + AMP + strcoa  (cytosol)

226. stearoyl-1-acylglycerol-3-phosphate O-acyltransferase, EC 2.3.1.51
   strcoa + 1-octadecanoyl-sn-glycerol 3-phosphate -> CoA + 1,2-dioctadecanoyl-sn-glycerol 3-phosphate  (cytosol)

227. fatty-acid-CoA ligase (hexadecenoate transport via vectoral Co-A coupling), EC 6.2.1.3
   ATP + CoA + H+ + hexadecenoate -> PPi + AMP + Hexadecenoyl-CoA  (cytosol)

228. myristoyl-1-acylglycerol-3-phosphate O-acyltransferase, EC 2.3.1.51
   Myristoyl-CoA + 1-tetradecanoyl-sn-glycerol 3-phosphate -> CoA + 1,2-ditetradecanoyl-sn-glycerol 3-phosphate  (cytosol)

229. CDP-diacylglycerol synthetase (n-C14:0), EC 2.7.7.41
   CTP + 1,2-ditetradecanoyl-sn-glycerol 3-phosphate <-> PPi + CDP-1,2-ditetradecanoylglycerol  (cytosol)

230. Phosphatidate phosphatase (n-C14:0), EC 3.1.3.4
   H2O + 1,2-ditetradecanoyl-sn-glycerol 3-phosphate -> Phosphate + H+ + 1,2-Diacyl-sn-glycerol ditetradecanoyl  (cytosol)

231. diacylglycerol kinase (n-C14:0), EC 2.7.1.107
   ATP + 1,2-Diacyl-sn-glycerol ditetradecanoyl -> ADP + 1,2-ditetradecanoyl-sn-glycerol 3-phosphate  (cytosol)

232. fatty-acid-CoA ligase (dodecanoate transport via vectoral Co-A coupling), EC 6.2.1.3
   ATP + CoA + H+ + ddca -> PPi + AMP + Lauroyl-CoA  (cytosol)

233. fatty-acid-CoA ligase (octadecenoate transport via vectoral Co-A coupling), EC 6.2.1.3
   ATP + CoA + H+ + octadecenoate -> PPi + AMP + Octadecenoyl-CoA  (cytosol)

234. Lysophospholipase L1 (2-acylglycerophosphotidate, n-C14:1) (periplasm), EC 3.1.1.5
   H2O + 1-tetradec-7-enoyl-sn-glycerol 3-phosphate -> H+ + Glycerol-3-phosphate + tetradecenoate  (cytosol)

235. fatty-acid-CoA ligase (tetradecenoate transport via vectoral Co-A coupling), EC 6.2.1.3
   ATP + CoA + H+ + tetradecenoate -> PPi + AMP + Tetradecenoyl-CoA  (cytosol)

236. CDP-diacylglycerol synthetase (n-C18:1), EC 2.7.7.41
   CTP + 1,2-dioctadec-11-enoyl-sn-glycerol 3-phosphate <-> PPi + CDP-1,2-dioctadec-11-enoylglycerol  (cytosol)

237. Phosphatidate phosphatase (n-C18:1), EC 3.1.3.4
   H2O + 1,2-dioctadec-11-enoyl-sn-glycerol 3-phosphate -> Phosphate + H+ + 1,2-Diacyl-sn-glycerol dioctadec-11-enoyl  (cytosol)

238. diacylglycerol kinase (n-C18:1), EC 2.7.1.107
   ATP + 1,2-Diacyl-sn-glycerol dioctadec-11-enoyl -> ADP + 1,2-dioctadec-11-enoyl-sn-glycerol 3-phosphate  (cytosol)

239. CDP-diacylglycerol synthetase (n-C14:1), EC 2.7.7.41
   CTP + 1,2-ditetradec-7-enoyl-sn-glycerol 3-phosphate <-> PPi + CDP-1,2-ditetradec-7-enoylglycerol  (cytosol)

240. Phosphatidate phosphatase (n-C14:1), EC 3.1.3.4
   H2O + 1,2-ditetradec-7-enoyl-sn-glycerol 3-phosphate -> Phosphate + H+ + 1,2-Diacyl-sn-glycerol ditetradec-7-enoyl  (cytosol)

241. diacylglycerol kinase (n-C14:1), EC 2.7.1.107
   ATP + 1,2-Diacyl-sn-glycerol ditetradec-7-enoyl -> ADP + 1,2-ditetradec-7-enoyl-sn-glycerol 3-phosphate  (cytosol)

242. Chloride:hydrogen-peroxide oxidoreductase, EC 1.11.1.10
   H2O2 + 2 Cl- + 2 RH <-> 2 H2O + 2 RCl  (cytosol)

243. chloride:hydrogen-peroxide oxidoreductase, EC 1.11.1.10
   H2O2 + Cl- + RH <-> 2 H2O + RCl  (cytosol)

244. rxn05778, EC 1.4.1.1, 1.4.1.2, 1.4.1.3, 1.4.1.4, 1.4.1.5, 1.4.1.7, 1.4.1.8, 1.4.1.9, 1.4.1.10, 1.4.1.12, 1.4.1.15, 1.4.1.19, 1.4.1.20
   NADH + NH3 + 2-Oxo acid -> H2O + NAD + alpha-Amino acid  (cytosol)

245. rxn05779, EC 1.4.1.1, 1.4.1.2, 1.4.1.3, 1.4.1.4, 1.4.1.5, 1.4.1.7, 1.4.1.8, 1.4.1.9, 1.4.1.10, 1.4.1.12, 1.4.1.15, 1.4.1.19, 1.4.1.20
   NADPH + NH3 + 2-Oxo acid -> H2O + NADP + alpha-Amino acid  (cytosol)

246. primary_alcohol:NADP+ oxidoreductase, EC 1.1.1.2, 1.1.1.71
   NADPH + H+ + RCHO -> NADP + 1-Alcohol  (cytosol)

247. Dethiobiotin:sulfur sulfurtransferase, EC 2.8.1.6
   2 S-Adenosyl-L-methionine + S + Dethiobiotin -> 2 L-Methionine + BIOT + 2 5'-Deoxyadenosine  (cytosol)

248. Formate acetyltransferase-glycine, EC 1.97.1.4
   S-Adenosyl-L-methionine + Dihydroflavodoxin + [Formate C-acetyltransferase]-glycine <-> L-Methionine + 5'-Deoxyadenosine + Flavodoxin semiquinone + [Formate C-acetyltransferase]-glycin-2-yl radical  (cytosol)

249. L-methionine:thioredoxin-disulfide S-oxidoreductase, EC 1.8.4.11, 1.8.4.13
   H2O + L-Methionine + trdox <-> trdrd + L-Methionine (S)-S-oxide  (cytosol)

250. APSPTi, EC 1.8.4.10
   APS + trdrd -> AMP + Sulfite + trdox  (cytosol)

251. peptide-L-methionine:thioredoxin-disulfide S-oxidoreductase, EC 1.8.4.11
   H2O + trdox + Peptide-L-methionine <-> trdrd + Peptide-L-methionine (S)-S-oxide  (cytosol)

252. cysteine synthase (Thiosulfate), EC 4.2.99.8, 2.5.1.47, 2.5.1.49
   H2S2O3 + O-Acetyl-L-serine + trdrd -> Acetate + Sulfite + L-Cysteine + trdox  (cytosol)

253. phosphopantothenate-cysteine ligase, EC 6.3.2.5
   CTP + L-Cysteine + 4-phosphopantothenate -> Phosphate + H+ + CDP + (R)-4'-Phosphopantothenoyl-L-cysteine  (cytosol)

254. peptide-methionine:thioredoxin-disulfide S-oxidoreductase, EC 1.8.4.12
   H2O + trdox + Peptide-L-methionine <-> trdrd + Peptide-L-methionine (R)-S-oxide  (cytosol)

255. 2'-Deoxyribonucleoside triphosphate:oxydized-thioredoxin, EC 1.17.4.2
   Ribonucleoside triphosphate + trdrd -> H2O + 2'-Deoxyribonucleoside triphosphate + trdox  (cytosol)

256. L-Histidinal:NAD+ oxidoreductase, EC 1.1.1.23
   2 NADH + H+ + L-Histidine -> H2O + 2 NAD + L-Histidinal  (cytosol)

257. 2-Lysophosphatidylcholine acylhydrolase, EC 3.1.1.5
   2 H2O + Lecithin -> 2 Carboxylic acid + 2 H+ + Glycerophosphocholine  (cytosol)

258. triacylglycerol acylhydrolase, EC 3.1.1.3, 3.1.1.34, 3.1.1.79
   H2O + Triglyceride -> Carboxylic acid + H+ + 1,2-Diacyl-sn-glycerol  (cytosol)

259. 1,2-Diacyl-sn-glycerol acylhydrolase, EC 3.1.1.3
   H2O + 1,2-Diacyl-sn-glycerol -> Carboxylic acid + H+ + 2-Glyceride  (cytosol)

260. acyl-[acyl-carrier-protein]:NAD+ oxidoreductase, EC 1.3.1.9
   NADH + H+ + trans-2,3-Dehydroacyl-[acyl-carrier protein] -> NAD + Acyl-[acyl-carrier protein]  (cytosol)

261. NADH:ubiquinone oxidoreductase, EC 1.6.5.3
   NADH + H+ + Q -> NAD + QH2  (cytosol)

262. Protein-tyrosine-phosphate phosphohydrolase, EC 3.1.3.48
   H2O + Protein tyrosine phosphate -> Phosphate + H+ + Protein tyrosine  (cytosol)

263. UDP-N-acetyl-D-glucosamine:phosphatidylinositol, EC 2.4.1.198
   UDP-N-acetylglucosamine + 1-Phosphatidyl-myo-inositol <-> UDP + N-Acetyl-D-glucosaminylphosphatidylinositol  (cytosol)

264. rxn06285, EC 2.1.1.72
   S-Adenosyl-L-methionine + DNA adenine -> S-Adenosyl-homocysteine + H+ + DNA 6-methylaminopurine  (cytosol)

265. tRNA-uridine uracilmutase, EC 5.4.99.12
   tRNA uridine -> tRNA pseudouridine  (cytosol)

266. (3R)-3-Hydroxyacyl-CoA hydro-lyase, EC 4.2.1.17
   (R)-3-Hydroxyacyl-CoA <-> H2O + cis-2,3-Dehydroacyl-CoA  (cytosol)

267. ADP-D-ribosyl-[dinitrogen reductase] ADPribosylhydrolase, EC 3.2.2.24
   H2O + ADP-D-ribosyl-[dinitrogen reductase] <-> ADP-D-ribose + [Dinitrogen reductase]  (cytosol)

268. rxn06394, EC 3.2.1.18
   H2O + GM3 -> Neu5Ac + LacCer  (cytosol)

269. Hydrogen selenide:NADP+ oxidoreductase, EC 1.8.1.2
   3 NADP + 9 H+ + Selenite -> 3 H2O + 3 NADPH + Selenide  (cytosol)

270. 5,10-Methylenetetrahydrofolate:tRNA-UpsiC, EC 2.1.1.74
   5-10-Methylenetetrahydrofolate + FADH2 + tRNA UpsiC -> FAD + Tetrahydrofolate + tRNA TpsiC  (cytosol)

271. tRNA-guanine:queuine tRNA-ribosyltransferase, EC 2.4.2.29
   Base Q + tRNA guanine -> H+ + Guanine + tRNA queuine  (cytosol)

272. Monocarboxylic acid amide amidohydrolase, EC 3.5.1.4
   H2O + Monocarboxylic acid amide -> NH3 + Carboxylic acid  (cytosol)

273. Hydrogen:ferricytochrome-c3 oxidoreductase, EC 1.12.2.1
   2 H2 + Ferricytochrome c3 -> 4 H+ + Ferrocytochrome c3  (cytosol)

274. UDPglucose:poly(glycerol-phosphate) alpha-D-glucosyltransferase, EC 2.4.1.52
   UDP-glucose + (Glycerophosphate)n <-> UDP + alpha-D-Glucosylpoly(glycerol phosphate)  (cytosol)

275. S-(2-Hydroxyacyl)glutathione hydrolase, EC 3.1.2.6
   H2O + S-(2-Hydroxyacyl)glutathione -> GSH + 2-Hydroxy carboxylate  (cytosol)

276. arsenate reductase, EC 1.20.4.1
   2 GSH + 2 H+ + Arsenate <-> H2O + Oxidized glutathione + Arsenite  (cytosol)

277. Aminoacyl-tRNA aminoacylhydrolase, EC 3.1.1.29
   H2O + N-Substituted aminoacyl-tRNA -> H+ + tRNA + N-Substituted amino acid  (cytosol)

278. Digalactosyl-diacylglycerol galactohydrolase, EC 3.2.1.22
   H2O + DGDG -> Galactose + MGDG  (cytosol)

279. rxn06760, EC 3.2.1.18
   H2O + GD1a -> Neu5Ac + GM1  (cytosol)

280. D-Galactosyl-N-acetyl-D-galactosaminyl-(N-acetylneuraminyl)-D-, EC 3.2.1.23
   H2O + GM1 -> Galactose + GM2  (cytosol)

281. rxn06752, EC 3.2.1.18
   H2O + GM2 -> Neu5Ac + GA2  (cytosol)

282. Cyanoglycoside glucohydrolase, EC 3.2.1.21
   H2O + Cyanoglycoside -> D-Glucose + Cyanohydrin  (cytosol)

283. Formyl-L-methionyl peptide amidohydrolase, EC 3.5.1.88
   H2O + Formyl-L-methionyl peptide <-> Formate + H+ + Methionyl peptide  (cytosol)

284. rubredoxin:superoxide oxidoreductase, EC 1.15.1.2
   2 H+ + O2- + Reduced rubredoxin <-> H2O2 + Oxidized rubredoxin  (cytosol)

285. rxn07056, EC 3.5.1.1, 3.5.1.2, 3.5.1.3, 3.5.1.4, 3.5.1.5, 3.5.1.6, 3.5.1.12, 3.5.1.19, 3.5.1.20, 3.5.1.29, 3.5.1.30, 3.5.1.35, 3.5.1.38, 3.5.1.42, 3.5.1.43, 3.5.1.44
   H2O + Amide -> NH3 + Carboxylic acid  (cytosol)

286. rxn07059, EC 3.5.3.5, 3.5.3.6, 3.5.3.9, 3.5.3.12, 3.5.3.13
   NH3 + Amide -> H2O + H+ + Amidines  (cytosol)

287. rxn07846, EC 4.6.1.-
   2 GTP <-> 2 PPi + cdiGMP  (cytosol)

288. cyclic bis(3->5')diguanylate 3-guanylylhydrolase, EC 3.1.4.52
   H2O + cdiGMP <-> 5'-Phosphoguanylyl(3'->5')guanosine  (cytosol)

289. 3-oxoacyl-[acyl-carrier-protein] reductase (n-C12:1), EC 1.1.1.100
   NADPH + H+ + 3-oxo-cis-dodec-5-enoyl-[acyl-carrier protein] -> NADP + (R)-3-hydroxy-cis-dodec-5-enoyl-[acyl-carrier protein]  (cytosol)

290. 3-oxoacyl-[acyl-carrier-protein] reductase (n-C14:1), EC 1.1.1.100
   NADPH + H+ + 3-oxo-cis-myristol-7-eoyl-[acyl-carrier protein] -> NADP + (R)-3-hydroxy-cis-myristol-7-eoyl-[acyl-carrier protein]  (cytosol)

291. 3-oxoacyl-[acyl-carrier-protein] reductase (n-C16:1), EC 1.1.1.100
   NADPH + H+ + 3-oxo-cis-palm-9-eoyl-[acyl-carrier protein] -> NADP + (R)-3-hydroxy-cis-palm-9-eoyl-[acyl-carrier protein]  (cytosol)

292. 3-oxoacyl-[acyl-carrier-protein] reductase (n-C18:0), EC 1.1.1.100
   NADPH + H+ + 3-Oxooctadecanoyl-[acyl-carrier protein] -> NADP + R-3-Hydroxyoctadecanoyl-acyl-carrierprotein-  (cytosol)

293. 3-oxoacyl-[acyl-carrier-protein] reductase (n-C18:1), EC 1.1.1.100
   NADPH + H+ + 3-oxo-cis-vacc-11-enoyl-[acyl-carrier protein] -> NADP + (R)-3-hydroxy-cis-vacc-11-enoyl-[acyl-carrier protein]  (cytosol)

294. 3-oxoacyl-[acyl-carrier-protein] reductase (n-C4:0), EC 1.1.1.100
   NADPH + H+ + Acetoacetyl-ACP -> NADP + (R)-3-Hydroxyacyl-[acyl-carrier protein]  (cytosol)

295. Biotin synthase, EC 2.8.1.6
   S-Adenosyl-L-methionine + S + Dethiobiotin -> L-Methionine + H+ + BIOT + 5'-Deoxyadenosine  (cytosol)

296. enoyl-[acyl-carrier-protein] reductase (NADH) (n-C12:1), EC 1.3.1.9
   NADH + H+ + trans-3-cis-5-dodecenoyl-[acyl-carrier protein] -> NAD + cis-dodec-5-enoyl-[acyl-carrier protein]  (cytosol)

297. enoyl-[acyl-carrier-protein] reductase (NADH) (n-C14:1), EC 1.3.1.9
   NADH + H+ + trans-3-cis-7-myristoleoyl-[acyl-carrier protein] -> NAD + Tetradecenoyl-ACP  (cytosol)

298. fatty-acyl-ACP hydrolase, EC 3.1.2.14
   H2O + Tetradecenoyl-ACP -> H+ + ACP + tetradecenoate  (cytosol)

299. enoyl-[acyl-carrier-protein] reductase (NADH) (n-C16:1), EC 1.3.1.9
   NADH + H+ + trans-3-cis-9-palmitoleoyl-[acyl-carrier protein] -> NAD + Hexadecenoyl-ACP  (cytosol)

300. fatty-acyl-ACP hydrolase, EC 3.1.2.14
   H2O + Hexadecenoyl-ACP -> H+ + ACP + hexadecenoate  (cytosol)

301. enoyl-[acyl-carrier-protein] reductase (NADH) (n-C18:0), EC 1.3.1.9
   NADH + H+ + trans-octadec-2-enoyl-[acyl-carrier protein] -> NAD + Octadecanoyl-ACP  (cytosol)

302. enoyl-[acyl-carrier-protein] reductase (NADH) (n-C18:1), EC 1.3.1.9
   NADH + H+ + trans-3-cis-11-vacceoyl-[acyl-carrier protein] -> NAD + Octadecenoyl-ACP  (cytosol)

303. fatty-acyl-ACP hydrolase, EC 3.1.2.14
   H2O + Octadecenoyl-ACP -> H+ + ACP + octadecenoate  (cytosol)

304. 3-hydroxyacyl-CoA dehydratase (3-hydroxyoctadecanoyl-CoA), EC 4.2.1.17
   H2O + (2E)-Octadecenoyl-CoA -> (S)-3-Hydroxyoctadecanoyl-CoA  (cytosol)

305. fatty-acid-CoA ligase (decanoate transport via vectoral Co-A coupling), EC 6.2.1.3
   ATP + CoA + H+ + Decanoate -> PPi + AMP + Decanoyl-CoA  (cytosol)

306. fatty-acid-CoA ligase (hexanoate transport via vectoral Co-A coupling), EC 6.2.1.3
   ATP + CoA + H+ + Hexanoate -> PPi + AMP + Hexanoyl-CoA  (cytosol)

307. fatty-acid-CoA ligase (octanoate transport via vectoral Co-A coupling), EC 6.2.1.3
   ATP + CoA + H+ + octanoate -> PPi + AMP + Octanoyl-CoA  (cytosol)

308. Lysophospholipase L1 (2-acylglycerophosphoethanolamine, n-C12:0) (periplasm), EC 3.1.1.5
   H2O + 1-Acyl-sn-glycero-3-phosphoethanolamine dodecanoyl -> H+ + Glycerophosphoethanolamine + ddca  (cytosol)

309. Lysophospholipase L1 (2-acylglycerophosphoethanolamine, n-C14:0) (periplasm), EC 3.1.1.5
   H2O + 1-Acyl-sn-glycero-3-phosphoethanolamine tetradecanoyl -> H+ + Glycerophosphoethanolamine + Myristic acid  (cytosol)

310. Lysophospholipase L1 (2-acylglycerophosphoethanolamine, n-C14:1) (periplasm), EC 3.1.1.5
   H2O + 1-Acyl-sn-glycero-3-phosphoethanolamine tetradec-7-enoyl -> H+ + Glycerophosphoethanolamine + tetradecenoate  (cytosol)

311. Lysophospholipase L1 (2-acylglycerophosphoethanolamine, n-C16:0) (periplasm), EC 3.1.1.5
   H2O + 1-Acyl-sn-glycero-3-phosphoethanolamine hexadecanoyl -> H+ + Palmitate + Glycerophosphoethanolamine  (cytosol)

312. Lysophospholipase L1 (2-acylglycerophosphoethanolamine, n-C16:1) (periplasm), EC 3.1.1.5
   H2O + 1-Acyl-sn-glycero-3-phosphoethanolamine hexadec-9-enoyl -> H+ + Glycerophosphoethanolamine + hexadecenoate  (cytosol)

313. Lysophospholipase L1 (2-acylglycerophosphoethanolamine, n-C18:0) (periplasm), EC 3.1.1.5
   H2O + H+ + L-2-Lysophosphatidylethanolamine -> Glycerophosphoethanolamine + ocdca  (cytosol)

314. Lysophospholipase L1 (2-acylglycerophosphoethanolamine, n-C18:1) (periplasm), EC 3.1.1.5
   H2O + L-2-Lysophosphatidylethanolamine -> H+ + Glycerophosphoethanolamine + octadecenoate  (cytosol)

315. Lysophospholipase L1 (2-acylglycerophosphoglycerol, n-C12:0) (periplasm), EC 3.1.1.5
   H2O + 1-Acyl-sn-glycero-3-phosphoglycerol dodecanoyl -> H+ + ddca + Glycerophosphoglycerol  (cytosol)

316. Lysophospholipase L1 (2-acylglycerophosphoglycerol, n-C14:0) (periplasm), EC 3.1.1.5
   H2O + 1-Acyl-sn-glycero-3-phosphoglycerol tetradecanoyl -> H+ + Glycerophosphoglycerol + Myristic acid  (cytosol)

317. Lysophospholipase L1 (2-acylglycerophosphoglycerol, n-C14:1) (periplasm), EC 3.1.1.5
   H2O + 1-Acyl-sn-glycero-3-phosphoglycerol tetradec-7-enoyl -> H+ + Glycerophosphoglycerol + tetradecenoate  (cytosol)

318. Lysophospholipase L1 (2-acylglycerophosphoglycerol, n-C16:0) (periplasm), EC 3.1.1.5
   H2O + 1-Acyl-sn-glycero-3-phosphoglycerol hexadecanoyl -> H+ + Palmitate + Glycerophosphoglycerol  (cytosol)

319. Lysophospholipase L1 (2-acylglycerophosphoglycerol, n-C16:1) (periplasm), EC 3.1.1.5
   H2O + 1-Acyl-sn-glycero-3-phosphoglycerol hexadec-9-enoyl -> H+ + Glycerophosphoglycerol + hexadecenoate  (cytosol)

320. Lysophospholipase L1 (2-acylglycerophosphoglycerol, n-C18:0) (periplasm), EC 3.1.1.5
   H2O + 1-Acyl-sn-glycero-3-phosphoglycerol octadecanoyl -> H+ + ocdca + Glycerophosphoglycerol  (cytosol)

321. Lysophospholipase L1 (2-acylglycerophosphoglycerol, n-C18:1) (periplasm), EC 3.1.1.5
   H2O + 1-Acyl-sn-glycero-3-phosphoglycerol octadec-11-enoyl -> H+ + Glycerophosphoglycerol + octadecenoate  (cytosol)

322. Lysophospholipase L2 (2-acylglycerophosphotidate, n-C12:0), EC 3.1.1.5
   H2O + 2-dodecanoyl-sn-glycerol 3-phosphate -> H+ + Glycerol-3-phosphate + ddca  (cytosol)

323. Lysophospholipase L2 (2-acylglycerophosphotidate, n-C14:0), EC 3.1.1.5
   H2O + 2-tetradecanoyl-sn-glycerol 3-phosphate -> H+ + Glycerol-3-phosphate + Myristic acid  (cytosol)

324. Lysophospholipase L2 (2-acylglycerophosphotidate, n-C14:1), EC 3.1.1.5
   H2O + 2-tetradec-7-enoyl-sn-glycerol 3-phosphate -> H+ + Glycerol-3-phosphate + tetradecenoate  (cytosol)

325. Lysophospholipase L2 (2-acylglycerophosphotidate, n-C16:0), EC 3.1.1.5
   H2O + 2-hexadecanoyl-sn-glycerol 3-phosphate -> H+ + Glycerol-3-phosphate + Palmitate  (cytosol)

326. Lysophospholipase L2 (2-acylglycerophosphotidate, n-C16:1), EC 3.1.1.5
   H2O + 2-hexadec-9-enoyl-sn-glycerol 3-phosphate -> H+ + Glycerol-3-phosphate + hexadecenoate  (cytosol)

327. Lysophospholipase L2 (2-acylglycerophosphotidate, n-C18:0), EC 3.1.1.5
   H2O + 2-octadecanoyl-sn-glycerol 3-phosphate -> H+ + Glycerol-3-phosphate + ocdca  (cytosol)

328. Lysophospholipase L2 (2-acylglycerophosphotidate, n-C18:1), EC 3.1.1.5
   H2O + 2-octadec-11-enoyl-sn-glycerol 3-phosphate -> H+ + Glycerol-3-phosphate + octadecenoate  (cytosol)

329. Lysophospholipase L2 (2-acylglycerophosphoethanolamine, n-C12:0), EC 3.1.1.5
   H2O + 2-Acyl-sn-glycero-3-phosphoethanolamine dodecanoyl -> H+ + Glycerophosphoethanolamine + ddca  (cytosol)

330. Lysophospholipase L2 (2-acylglycerophosphoethanolamine, n-C14:0), EC 3.1.1.5
   H2O + 2-Acyl-sn-glycero-3-phosphoethanolamine tetradecanoyl -> H+ + Glycerophosphoethanolamine + Myristic acid  (cytosol)

331. Lysophospholipase L2 (2-acylglycerophosphoethanolamine, n-C14:1), EC 3.1.1.5
   H2O + 2-Acyl-sn-glycero-3-phosphoethanolamine tetradec-7-enoyl -> H+ + Glycerophosphoethanolamine + tetradecenoate  (cytosol)

332. Lysophospholipase L2 (2-acylglycerophosphoethanolamine, n-C16:0), EC 3.1.1.5
   H2O + 2-Acyl-sn-glycero-3-phosphoethanolamine (n-C16:0) -> H+ + Palmitate + Glycerophosphoethanolamine  (cytosol)

333. Lysophospholipase L2 (2-acylglycerophosphoethanolamine, n-C16:1), EC 3.1.1.5
   H2O + 2-Acyl-sn-glycero-3-phosphoethanolamine hexadec-9-enoyl -> H+ + Glycerophosphoethanolamine + hexadecenoate  (cytosol)

334. Lysophospholipase L2 (2-acylglycerophosphoethanolamine, n-C18:0), EC 3.1.1.5
   H2O + 2-Acyl-sn-glycero-3-phosphoethanolamine (n-C18:0) -> H+ + Glycerophosphoethanolamine + ocdca  (cytosol)

335. Lysophospholipase L2 (2-acylglycerophosphoethanolamine, n-C18:1), EC 3.1.1.5
   H2O + 2-Acyl-sn-glycero-3-phosphoethanolamine octadec-11-enoyl -> H+ + Glycerophosphoethanolamine + octadecenoate  (cytosol)

336. Lysophospholipase L2 (2-acylglycerophosphoglycerol, n-C12:0), EC 3.1.1.5
   H2O + 2-Acyl-sn-glycero-3-phosphoglycerol dodecanoyl -> H+ + ddca + Glycerophosphoglycerol  (cytosol)

337. Lysophospholipase L2 (2-acylglycerophosphoglycerol, n-C14:0), EC 3.1.1.5
   H2O + 2-Acyl-sn-glycero-3-phosphoglycerol tetradecanoyl -> H+ + Glycerophosphoglycerol + Myristic acid  (cytosol)

338. Lysophospholipase L2 (2-acylglycerophosphoglycerol, n-C14:1), EC 3.1.1.5
   H2O + 2-Acyl-sn-glycero-3-phosphoglycerol tetradec-7-enoyl -> H+ + Glycerophosphoglycerol + tetradecenoate  (cytosol)

339. Lysophospholipase L2 (2-acylglycerophosphoglycerol, n-C16:0), EC 3.1.1.5
   H2O + 2-Acyl-sn-glycero-3-phosphoglycerol hexadecanoyl -> H+ + Palmitate + Glycerophosphoglycerol  (cytosol)

340. Lysophospholipase L2 (2-acylglycerophosphoglycerol, n-C16:1), EC 3.1.1.5
   H2O + 2-Acyl-sn-glycero-3-phosphoglycerol hexadec-9-enoyl -> H+ + Glycerophosphoglycerol + hexadecenoate  (cytosol)

341. Lysophospholipase L2 (2-acylglycerophosphoglycerol, n-C18:0), EC 3.1.1.5
   H2O + 2-Acyl-sn-glycero-3-phosphoglycerol octadecanoyl -> H+ + ocdca + Glycerophosphoglycerol  (cytosol)

342. Lysophospholipase L2 (2-acylglycerophosphoglycerol, n-C18:1), EC 3.1.1.5
   H2O + 2-Acyl-sn-glycero-3-phosphoglycerol octadec-11-enoyl -> H+ + Glycerophosphoglycerol + octadecenoate  (cytosol)

343. Lysyl-tRNA synthetase, EC 6.1.1.6
   ATP + L-Lysine + H+ + tRNA(Lys) -> PPi + AMP + L-Lysine-tRNA (Lys)  (cytosol)

344. murein L,D-carboxypeptidase (murein5px4p) (periplasm), EC 3.4.17.13
   H2O + two disacharide linked murein units, pentapeptide crosslinked tetrapeptide (A2pm->D-ala) (middle of chain) <-> Ala-Ala + two disacharide linked murein units, tripeptide crosslinked tetrapeptide (A2pm->D-ala) (middle of chain)  (cytosol)

345. murein L,D-carboxypeptidase (murein5p5p) (periplasm), EC 3.4.17.13
   H2O + two linked disacharide pentapeptide murein units (uncrosslinked, middle of chain) <-> Ala-Ala + two linked disacharide pentapeptide and tripeptide murein units (uncrosslinked, middle of chain)  (cytosol)

346. 5'-nucleotidase (dIMP), EC 3.1.3.5
   H2O + dIMP -> Phosphate + H+ + Deoxyinosine  (cytosol)

347. Nucleoside triphosphate tripolyhydrolase, EC 3.1.5.1
   H2O + GTP -> H+ + Guanosine + Triphosphate  (cytosol)

348. phosphoadenylyl-sulfate reductase (glutaredoxin), EC 1.8.4.8
   3-phosphoadenylylsulfate + glutaredoxin (reduced) -> Adenosine 3-5-bisphosphate + Sulfite + glutaredoxin (oxidized)  (cytosol)

349. Adenosine 3',5'-bisphosphate 3'(2')-phosphohydrolase, EC 3.1.3.7
   H2O + Adenosine 3-5-bisphosphate -> Phosphate + AMP + H+  (cytosol)

350. polyphosphate kinase, EC 2.7.4.1
   ATP + Phosphate + H+ <-> ADP + PPi  (cytosol)

351. UDP-N-acetyl-D-glucosamine pyrophosphohydrolase (periplasm), EC 3.6.1.45
   H2O + UDP-N-acetylglucosamine -> UMP + N-Acetyl-D-glucosamine1-phosphate  (cytosol)

352. UDPMurAc(oyl-L-Ala-D-gamma-Glu-L-Lys-D-Ala-D-Ala):undecaprenyl-, EC 2.7.8.13
   Undecaprenylphosphate + UDP-N-acetylmuramoyl-L-alanyl-D-glutamyl-L-lysyl-D-alanyl-D-alanine <-> UMP + N-acetylmuramoyl-L-alanyl-D-glutamyl-L-lysyl-D-alanyl-D-alanine-diphosphoundecaprenol  (cytosol)

353. UDP-N-acetylglucosamine-N-acetylmuramyl-(pentapeptide)pyrophosphoryl-undecaprenol N-acetylglucosamine transferase, EC 2.4.1.227
   UDP-N-acetylglucosamine + N-acetylmuramoyl-L-alanyl-D-glutamyl-L-lysyl-D-alanyl-D-alanine-diphosphoundecaprenol <-> UDP + Undecaprenyl-diphospho-N-acetylmuramoyl-(N-acetylglucosamine)-L-alanyl-D-glutamyl-L-lysyl-D-alanyl-D-alanine  (cytosol)

354. Undecaprenyl-diphospho-N-acetylmuramoyl-(N-acetylglucosamine)-, EC 6.3.1.2
   ATP + NH3 + Undecaprenyl-diphospho-N-acetylmuramoyl-(N-acetylglucosamine)-L-alanyl-D-glutamyl-L-lysyl-D-alanyl-D-alanine -> ADP + Phosphate + H+ + Undecaprenyl-diphospho-N-acetylmuramoyl-(N-acetylglucosamine)-L-alanyl-D-glutaminyl-L-lysyl-D-alanyl-D-alanine  (cytosol)

355. UDP-N-acetylglucosamine diphosphorylase, EC 2.7.7.23
   UTP + N-Acetyl-D-glucosamine1-phosphate <-> PPi + UDP-N-acetyl-D-galactosamine  (cytosol)

356. UDP-N-acetyl-D-galactosamine pyrophosphohydrolase (periplasm), EC 3.6.1.45
   H2O + UDP-N-acetyl-D-galactosamine -> UMP + N-Acetyl-D-galactosamine 1-phosphate  (cytosol)

357. UDPgalactose pyrophosphohydrolase, EC 3.6.1.45
   H2O + UDP-galactose -> UMP + D-Galactose 1-phosphate  (cytosol)

358. UDP-D-glucuronate pyrophosphohydrolase (periplasm), EC 3.6.1.45
   H2O + UDPglucuronate -> UMP + D-Glucuronate 1-phosphate  (cytosol)

359. L-sorbitol dehydrogenase (L-sorbose-producing), EC 1.1.1.14
   NADH + H+ + L-Sorbose -> NAD + D-Gulitol  (cytosol)

360. glycogen synthase (UDPGlc), EC 2.4.1.11
   UDP-glucose + glycogen(n-1) <-> UDP + Glycogen  (cytosol)

361. 1,4-alpha-glucan branching enzyme (glycogen -> bglycogen), EC 2.4.1.18
   Glycogen <-> branching glycogen  (cytosol)

362. 1,4-alpha-glucan branching enzyme, EC 2.4.1.18
   Amylose <-> Glycogen  (cytosol)

363. glutamate-5-semialdehyde dehydrogenase, EC 1.2.1.41
   NADH + L-Glutamyl 5-phosphate <-> NAD + Phosphate + L-Glutamate5-semialdehyde  (cytosol)

364. fatty-acid--CoA ligase (n-C26:0), peroxisomal, EC 6.2.1.3
   ATP + CoA + H+ + hexacosanoate -> PPi + AMP + Hexacosanoyl-CoA  (cytosol)

365. fatty-acid--CoA ligase (n-C24:0), peroxisomal, EC 6.2.1.3
   ATP + CoA + H+ + tetracosanoate -> PPi + AMP + Lignoceroyl-CoA  (cytosol)

366. fatty-acyl-ACP hydrolase, EC 3.1.2.14
   H2O + Octadecynoyl-ACP -> H+ + ACP + octadecynoate  (cytosol)

367. fatty-acid--CoA ligase (octadecynoate), EC 6.2.1.3
   ATP + CoA + H+ + octadecynoate -> PPi + AMP + Octadecynoyl-CoA  (cytosol)

368. 3-hydroxyacyl-CoA dehydratase (3-hydroxyhexacosyl-CoA), peroxisomal, EC 4.2.1.17
   H2O + trans-Hexacos-2-enoyl-CoA <-> (S)-3-Hydroxyhexacosyl-CoA  (cytosol)

369. biotin synthase, EC 2.8.1.6
   S + Dethiobiotin -> 2 H+ + BIOT  (cytosol)

370. mevalonate kinase (ctp), EC 2.7.1.36
   CTP + Mevalonic acid -> CDP + 5-phosphomevalonate  (cytosol)

371. 4-amino-5-hydroxymethyl-2-methylpyrimidine synthetase
   AIR -> Phosphate + Glycolaldehyde + Toxopyrimidine  (cytosol)

372. cytosine 5-methyltransferase, EC 2.1.1.37
   S-Adenosyl-L-methionine + Cytosine -> S-Adenosyl-homocysteine + H+ + 5-Methylcytosine  (cytosol)

373. alpha-N-arabinofuranosidase, EC 3.2.1.55
   2 H2O + Arabinan <-> 3 L-Arabinose  (cytosol)

374. xylan 1,4-beta-xylosidase, EC 3.2.1.37
   H2O + 1,4-beta-D-Xylan <-> Xylose  (cytosol)

375. fatty-acid--CoA ligase (Iso-C16:1), EC 6.2.1.3
   ATP + CoA + Fatty acid (Iso-C16:1) -> PPi + AMP + Iso-C16:1 CoA  (cytosol)

376. fatty-acid--CoA ligase (anteiso-C17:1), EC 6.2.1.3
   ATP + CoA + Fatty acid (Anteiso-C17:1) -> PPi + AMP + Anteiso-C17:1 CoA  (cytosol)

377. fatty-acid--CoA ligase (Iso-C17:1), EC 6.2.1.3
   ATP + CoA + Fatty acid (Iso-C17:1) -> PPi + AMP + Iso-C17:1 CoA  (cytosol)

378. dCMP deaminase (CMP), EC 3.5.4.12
   H2O + CMP + H+ -> NH3 + UMP  (cytosol)

379. NAD kinase (GTP), EC 2.7.1.23
   NAD + GTP -> NADP + GDP  (cytosol)

380. NAD kinase (dGTP), EC 2.7.1.23
   NAD + dGTP -> NADP + dGDP  (cytosol)

381. rxn90002, EC 2.7.2.3
   H+ + 3-Phosphoglycerate + dGTP <-> 1,3-Bisphospho-D-glycerate + dGDP  (cytosol)

382. rxn90003, EC 2.7.2.3
   H+ + dATP + 3-Phosphoglycerate <-> dADP + 1,3-Bisphospho-D-glycerate  (cytosol)

383. NAD kinase (dTTP), EC 2.7.1.23
   NAD + TTP -> NADP + dTDP  (cytosol)

384. 2,3-diketo-5-methylthio-1-phosphopentane degradation reaction
   3 H2O + 2,3-diketo5-methylthio-1-phosphopentane -> Phosphate + Formate + 7 H+ + 4-methylthio 2-oxobutyrate  (cytosol)

385. cob(I)alamin adenosyltransferase, EC 2.5.1.17
   H2O + ATP + Cbl <-> Phosphate + PPi + Calomide  (cytosol)

386. Phosphatidylglycerol phosphate phosphatase (Ecoli), EC 3.1.3.27
   H2O + Phosphatidylglycerophosphate -> Phosphate + H+ + Phospatidylglycerol (Ecoli)  (cytosol)

387. CDP-glycerol:poly(glycerophosphate) glycerophosphotransferase, EC 2.7.8.12
   45 CDPglycerol + N-Acetyl-beta-D-mannosaminyl-1,4-N-acetyl-D- glucosaminyldiphosphoundecaprenol -> 45 CMP + Prenol-45n teichoic acid  (cytosol)

388. Poly(glycerol-phosphate) alpha-glucosyltransferase, EC 2.4.1.52
   45 UDP-glucose + Prenol-45n teichoic acid -> 45 UDP + Prenol-45n teichoic acid-glucose substituted  (cytosol)

389. Teichoic acid (unsubstituted) export, EC 3.6.3.40
   Prenol-45n teichoic acid + Peptidoglycan polymer (n-1 subunits) -> Undecaprenylphosphate + glycerol teichoic acid (n=45), linked, unsubstituted  (cytosol)

390. Teichoic acid (D-alanine substituted) export, EC 3.6.3.40
   Prenol-45n teichoic acid-alanine substituted + Peptidoglycan polymer (n-1 subunits) -> Undecaprenylphosphate + glycerol teichoic acid (n=45), linked, D-ala substituted  (cytosol)

391. palmitoyl-lipoteichoic acid synthesis (n=24), linked, unsubstituted, EC 2.7.8.12
   24 CDPglycerol + Diglucosyl-1,2 dipalmitoylglycerol -> 24 CMP + Palmitoyllipoteichoic acid (n=24), linked, unsubstituted  (cytosol)

392. palmitoyl-lipoteichoic acid synthesis (n=24), linked, glucose substituted, EC 2.4.1.52
   24 UDP-glucose + Palmitoyllipoteichoic acid (n=24), linked, unsubstituted -> 24 UDP + Palmitoyllipoteichoic acid (n=24), linked, glucose substituted  (cytosol)

393. myristoyl-lipoteichoic acid synthesis (n=24), linked, unsubstituted, EC 2.7.8.12
   24 CDPglycerol + Diglucosyl-1,2 dimyristoylglycerol -> 24 CMP + Myristoyllipoteichoic acid (n=24), linked, unsubstituted  (cytosol)

394. myristoyl-lipoteichoic acid synthesis (n=24), linked, glucose substituted, EC 2.4.1.52
   24 UDP-glucose + Myristoyllipoteichoic acid (n=24), linked, unsubstituted -> 24 UDP + Myristoyllipoteichoic acid (n=24), linked, glucose substituted  (cytosol)

395. stearoyl-lipoteichoic acid synthesis (n=24), linked, unsubstituted, EC 2.7.8.12
   24 CDPglycerol + Diglucosyl-1,2 distearoylglycerol -> 24 CMP + Stearoyllipoteichoic acid (n=24), linked, unsubstituted  (cytosol)

396. stearoyl-lipoteichoic acid synthesis (n=24), linked, glucose substituted, EC 2.4.1.52
   24 UDP-glucose + Stearoyllipoteichoic acid (n=24), linked, unsubstituted -> 24 UDP + Stearoyllipoteichoic acid (n=24), linked, glucose substituted  (cytosol)

397. isoheptadecanoyl-lipoteichoic acid synthesis (n=24), linked, unsubstituted, EC 2.7.8.12
   24 CDPglycerol + Diglucosyl-1,2 diisoheptadecanoylglycerol -> 24 CMP + Isoheptadecanoyllipoteichoic acid (n=24), linked, unsubstituted  (cytosol)

398. isoheptadecanoyl-lipoteichoic acid synthesis (n=24), linked, glucose substituted, EC 2.4.1.52
   24 UDP-glucose + Isoheptadecanoyllipoteichoic acid (n=24), linked, unsubstituted -> 24 UDP + Isoheptadecanoyllipoteichoic acid (n=24), linked, glucose substituted  (cytosol)

399. anteisoheptadecanoyl-lipoteichoic acid synthesis (n=24), linked, unsubstituted, EC 2.7.8.12
   24 CDPglycerol + Diglucosyl-1,2 dianteisoheptadecanoylglycerol -> 24 CMP + Anteisoheptadecanoyllipoteichoic acid (n=24), linked, unsubstituted  (cytosol)

400. anteisoheptadecanoyl-lipoteichoic acid synthesis (n=24), linked, glucose substituted, EC 2.4.1.52
   24 UDP-glucose + Anteisoheptadecanoyllipoteichoic acid (n=24), linked, unsubstituted -> 24 UDP + Anteisoheptadecanoyllipoteichoic acid (n=24), linked, glucose substituted  (cytosol)

401. isotetradecanoyl-lipoteichoic acid synthesis (n=24), linked, unsubstituted, EC 2.7.8.12
   24 CDPglycerol + Diglucosyl-1,2 diisotetradecanoylglycerol -> 24 CMP + Isotetradecanoyllipoteichoic acid (n=24), linked, unsubstituted  (cytosol)

402. isotetradecanoyl-lipoteichoic acid synthesis (n=24), linked, glucose substituted, EC 2.4.1.52
   24 UDP-glucose + Isotetradecanoyllipoteichoic acid (n=24), linked, unsubstituted -> 24 UDP + Isotetradecanoyllipoteichoic acid (n=24), linked, glucose substituted  (cytosol)

403. isopentadecanoyl-lipoteichoic acid synthesis (n=24), linked, unsubstituted, EC 2.7.8.12
   24 CDPglycerol + Diglucosyl-1,2 diisopentadecanoylglycerol -> 24 CMP + Isopentadecanoyllipoteichoic acid (n=24), linked, unsubstituted  (cytosol)

404. isopentadecanoyl-lipoteichoic acid synthesis (n=24), linked, glucose substituted, EC 2.4.1.52
   24 UDP-glucose + Isopentadecanoyllipoteichoic acid (n=24), linked, unsubstituted -> 24 UDP + Isopentadecanoyllipoteichoic acid (n=24), linked, glucose substituted  (cytosol)

405. anteisopentadecanoyl-lipoteichoic acid synthesis (n=24), linked, unsubstituted, EC 2.7.8.12
   24 CDPglycerol + Diglucosyl-1,2 dianteisopentadecanoylglycerol -> 24 CMP + Anteisopentadecanoyllipoteichoic acid (n=24), linked, unsubstituted  (cytosol)

406. anteisopentadecanoyl-lipoteichoic acid synthesis (n=24), linked, glucose substituted, EC 2.4.1.52
   24 UDP-glucose + Anteisopentadecanoyllipoteichoic acid (n=24), linked, unsubstituted -> 24 UDP + Anteisopentadecanoyllipoteichoic acid (n=24), linked, glucose substituted  (cytosol)

407. isohexadecanoyl-lipoteichoic acid synthesis (n=24), linked, unsubstituted, EC 2.7.8.12
   24 CDPglycerol + Diglucosyl-1,2 diisohexadecanoylglycerol -> 24 CMP + Isohexadecanoyllipoteichoic acid (n=24), linked, unsubstituted  (cytosol)

408. isohexadecanoyl-lipoteichoic acid synthesis (n=24), linked, glucose substituted, EC 2.4.1.52
   24 UDP-glucose + Isohexadecanoyllipoteichoic acid (n=24), linked, unsubstituted -> 24 UDP + Isohexadecanoyllipoteichoic acid (n=24), linked, glucose substituted  (cytosol)

409. fatty-acid--CoA ligase (Iso-C14:0), EC 6.2.1.3
   ATP + CoA + H+ + fa1 -> PPi + AMP + Iso-C14:0 CoA  (cytosol)

410. fatty-acid--CoA ligase (anteiso-C15:0), EC 6.2.1.3
   ATP + CoA + H+ + fa4 -> PPi + AMP + Anteiso-C15:0 CoA  (cytosol)

411. fatty-acid--CoA ligase (Iso-C15:0), EC 6.2.1.3
   ATP + CoA + H+ + fa3 -> PPi + AMP + Iso-C15:0 CoA  (cytosol)

412. fatty-acid--CoA ligase (Iso-C16:0), EC 6.2.1.3
   ATP + CoA + H+ + fa6 -> PPi + AMP + Iso-C16:0 CoA  (cytosol)

413. fatty-acid--CoA ligase (anteiso-C17:0), EC 6.2.1.3
   ATP + CoA + H+ + fa12 -> PPi + AMP + Anteiso-C17:0 CoA  (cytosol)

414. fatty-acid--CoA ligase (Iso-C17:0), EC 6.2.1.3
   ATP + CoA + H+ + fa11 -> PPi + AMP + Iso-C17:0 CoA  (cytosol)

415. S-Adenosyl-L-methionine:tRNA (uracil-5-)-methyltransferase, EC 2.1.1.35
   S-Adenosyl-L-methionine + tRNA uridine -> S-Adenosyl-homocysteine + H+ + tRNA containing thymine  (cytosol)

416. S-Adenosyl-L-methionine:tRNA (guanine-N1-)-methyltransferase, EC 2.1.1.31
   S-Adenosyl-L-methionine + tRNA guanine -> S-Adenosyl-homocysteine + H+ + tRNA containing N1-methylguanine  (cytosol)

417. S-Adenosyl-L-methionine:tRNA (guanine-N7-)-methyltransferase, EC 2.1.1.33
   S-Adenosyl-L-methionine + tRNA guanine -> S-Adenosyl-homocysteine + tRNA containing N7-methylguanine  (cytosol)

418. rxn11599, EC 3.5.2.6
   H2O + Penicillin G -> H+ + Benzylpenicilloic acid  (cytosol)

419. S-Adenosyl-L-methionine:tRNA (uracil-5-)-methyltransferase, EC 2.1.1.35
   S-Adenosyl-L-methionine + tRNA UpsiC -> S-Adenosyl-homocysteine + H+ + tRNA TpsiC  (cytosol)

420. ferrochelatase
   Fe2+ + Protoporphyrin <-> Heme + 2 H+  (cytosol)

421. (3R)-3-Hydroxyacyl-CoA:NADP+ oxidoreductase, EC 1.1.1.36
   NADPH + H+ + 3-Oxodecanoyl-CoA <-> NADP + (R)-Hydroxydecanoyl-CoA  (cytosol)

422. (R)-Hydroxyacyl-CoA:NADP oxidoreductase, EC 1.1.1.36
   NADPH + H+ + 3-Oxododecanoyl-CoA <-> NADP + (R)-3-Hydroxydodecanoyl-CoA  (cytosol)

423. (3R)-3-Hydroxyacyl-CoA:NADP+ oxidoreductase, EC 1.1.1.36
   NADPH + H+ + 3-Oxotetradecanoyl-CoA <-> NADP + (R)-3-hydroxytetradecanoyl-coa  (cytosol)

424. (3R)-3-Hydroxyacyl-CoA:NADP+ oxidoreductase, EC 1.1.1.36
   NADPH + H+ + 3-Oxohexanoyl-CoA <-> NADP + (R)-Hydroxyhexanoyl-CoA  (cytosol)

425. (3R)-3-Hydroxyacyl-CoA:NADP+ oxidoreductase, EC 1.1.1.36
   NADPH + H+ + 3-Oxooctanoyl-CoA <-> NADP + (R)-Hydroxyoctanoyl-CoA  (cytosol)

426. 3-Hydroxybutyryl-CoA-hydratase
   H2O + Crotonyl-CoA <-> 3-Hydroxybutyryl-CoA  (cytosol)

427. 3-Hydroxybutyryl-CoA-reductase
   NAD + 3-Hydroxybutyryl-CoA <-> NADH + H+ + Acetoacetyl-CoA  (cytosol)

428. proline oxidase, EC 1.5.1.2
   L-Proline + Ubiquinone-8 -> H+ + 1-Pyrroline-5-carboxylate + Ubiquinol-8  (cytosol)

429. Peptidoglycan subunit synthesis
   2 Undecaprenyl-diphospho-N-acetylmuramoyl--N-acetylglucosamine-L-ala-D-glu-meso-2-6-diaminopimeloyl-D-ala-D-ala -> 2 H+ + 2 Bactoprenyl diphosphate + two linked disacharide pentapeptide murein units (uncrosslinked, middle of chain)  (cytosol)

430. [enzyme]-S-sulfanylcysteine:tRNA-uridine sulfurtransferase(ATP-hydrolysing), EC 2.8.1.4
   ATP + tRNA uridine + C15812 <-> PPi + AMP + C15811 + tRNA containing s2U  (cytosol)

431. Nitrite:(acceptor) oxidoreductase, EC 1.7.99.4
   2 H+ + 2 Cytochrome c2+ + Nitrate -> H2O + Nitrite + 2 Cytochrome c3+  (cytosol)

432. 3-sulfolactate:NAD+ oxidoreductase, EC 1.1.1.272
   NADH + H+ + 3-Sulfopyruvate <-> NAD + 3-Sulfolactate  (cytosol)

433. Alditol:NAD+ 1-oxidoreductase, EC 1.1.1.21
   NADH + H+ + Aldose -> NAD + Alditol  (cytosol)

434. Alditol:NADP+ 1-oxidoreductase, EC 1.1.1.21
   NADP + Alditol <-> NADPH + H+ + Aldose  (cytosol)

435. flavodoxin reductase (NADPH), EC 1.18.1.2
   NADPH + H+ + flavodoxin (oxidized) <-> NADP + flavodoxin (reduced)  (cytosol)

436. ribonucleoside-triphosphate reductase (ATP) (flavodoxin)
   ATP + flavodoxin (reduced) <-> H2O + dATP + flavodoxin (oxidized)  (cytosol)

437. ribonucleoside-triphosphate reductase (CTP) (flavodoxin)
   CTP + flavodoxin (reduced) <-> H2O + dCTP + flavodoxin (oxidized)  (cytosol)